DNA replication in Pilimelia anulata

Class: Genetic information processing. Proteins placed by automatic annotation (unreviewed entries).

Member: ribonucleoside-diphosphate reductase (EC 1.17.4.1). Genes: GCM10010123_20590 (A0A8J3B288), nrdB (GCM10010123_20600, A0A8J3B575)
  a 2'-deoxyribonucleoside 5'-diphosphate + [thioredoxin]-disulfide + H2O = a ribonucleoside 5'-diphosphate + [thioredoxin]-dithiol [RHEA:23252]
